DTTP biosynthesis in Sphingobacterium yanglingense

Class: Pyrimidine metabolism. Proteins placed by automatic annotation (unreviewed entries).

Member: thymidylate synthase (EC 2.1.1.45). Genes: thyA (CLV99_0182, A0A4R6WSK4)
  dUMP + (6R)-5,10-methylene-5,6,7,8-tetrahydrofolate = 7,8-dihydrofolate + dTMP [RHEA:12104]
